Path2Models BMID000000141072: Isoquinoline alkaloid biosynthesis
Organism: Podospora anserina (strain S / ATCC MYA-4624 / DSM 980 / FGSC 10383)
5 reactions and 11 genes.
The model assigns no subsystems; reactions are grouped by the KEGG pathway of their KEGG reaction, so a group may be only a fragment of its pathway. Arrows are two-way because the pipeline did not curate directions.

1. L-tyrosine:2-oxoglutarate aminotransferase (MNXR32524_i), EC 2.6.1.1, 2.6.1.5, 2.6.1.57, 2.6.1.9
   2-oxoglutarate + L-tyrosine zwitterion <=> 3-(4-hydroxyphenyl)pyruvate + L-glutamate  (intracellular)
   Genes: PODANS_1_9500 [PODANSg5646] or PODANS_3_1780 [PODANSg463] or PODANS_3_11290 [PODANSg513] or PODANS_1_22590 [PODANSg3610]

2. L-Tyrosine:oxygen oxidoreductase (deaminating) (MNXR14134_i), EC 1.4.3.2
   H(+) + H2O + dioxygen + L-tyrosine zwitterion <=> H(+) + NH4(+) + 3-(4-hydroxyphenyl)pyruvate + hydrogen peroxide  (intracellular)
   Genes: PODANS_1_22590 [PODANSg3610] or PODANS_3_1780 [PODANSg463] or PODANS_3_11290 [PODANSg513] or PODANS_1_9500 [PODANSg5646]

3. 4-(2-Aminoethyl)-1,2-benzenediol:oxygen oxidoreductase(deaminating)(flavin-containing) (MNXR222_i), EC 1.4.3.21, 1.4.3.4, 1.4.3.6, 1.4.9.2
   H2O + dopamine + dioxygen <=> 3,4-dihydroxyphenylacetaldehyde + NH4(+) + hydrogen peroxide  (intracellular)
   Genes: PODANS_4_3920 [PODANSg2788] or PODANS_5_9740 [PODANSg1815] or PODANS_5_4820 [PODANSg2361] or PODANS_4_4140 [PODANSg2762]

4. Monophenol,L-dopa:oxygen oxidoreductase (MNXR15041_i), EC 1.14.13.-, 1.14.18.1
   H2O + dopamine + NAD(+) <=> H(+) + NADH(2-) + dioxygen + tyramine  (intracellular)
   Genes: PODANS_1_5740 [PODANSg09832] or PODANS_1_21700 [PODANSg3516] or PODANS_6_3730 [PODANSg6905]

5. 1,2-Benzenediol:oxygen oxidoreductase (MNXR55970_i), EC 1.10.3.1, 1.14.18.1
   dioxygen + 2 L-tyrosine zwitterion <=> 2 L-dopa zwitterion  (intracellular)
   Genes: PODANS_1_5740 [PODANSg09832] or PODANS_1_21700 [PODANSg3516] or PODANS_6_3730 [PODANSg6905]